Organism: Thalassolituus maritimus. Proteins placed by automatic annotation (unreviewed entries).

Sub-pathway: glutathione from L-cysteine and L-glutamate
Step 1 of 2: glutamate--cysteine ligase (EC 6.3.2.2). Genes: gshA (SAMN05421686_102126, A0A1N7JNN5)
  L-cysteine + L-glutamate + ATP = gamma-L-glutamyl-L-cysteine + ADP + phosphate + H(+) [RHEA:13285]
Step 2 of 2: glutathione synthase (EC 6.3.2.3). Genes: gshB (SAMN05421686_10843, A0A1N7P0G4)
  gamma-L-glutamyl-L-cysteine + glycine + ATP = glutathione + ADP + phosphate + H(+) [RHEA:13557]

Pathway: glutathione biosynthesis (sulfur metabolism) in Thalassolituus maritimus.
